# RNA processing > RNA modification > tRNA methylation > TRM7-TRM732/TRM734 tRNA cytidine/guanosine-methyltransferase complex > component TRM732

Organism: Brassica rapa
Source: MapMan bin assignment (PLAZA 5.0)

Genes assigned to this bin (1):
- BraA06t26946Z

Identifier: 16.5.7.2.2
Parent bin: RNA processing > RNA modification > tRNA methylation > TRM7-TRM732/TRM734 tRNA cytidine/guanosine-methyltransferase complex
